Sulfur relay system - Paraneptunicella aestuarii
KEGG pathway paew04122
Organism: Paraneptunicella aestuarii (Prokaryotes > Bacteria > other Gammaproteobacteria > Paraneptunicella)
The steps and any description are KEGG's general ones. This genome's genes are matched to them by orthology.
Class: Genetic Information Processing > Folding, sorting and degradation

Interactions and regulation (reference wiring, genes placed by orthology)
  KIH87_03475 [iscS] activates KIH87_13330 [TST].
  KIH87_03475 [iscS] activates tusA.
  tusA activates tusD.
  tusD activates tusC and KIH87_11215 [tusE].
  KIH87_11215 [tusE] activates mnmA by binding.
  moaD binds moeB.
  moaD activates moaE.
  KIH87_03475 [iscS] activates moeB.
  tusB activates tusC.
  KIH87_03475 [iscS] activates thiI.

Genes
  KIH87_03475: IscS subfamily cysteine desulfurase [K04487; EC 2.8.1.7]
  KIH87_13330: sulfurtransferase [K01011; EC 2.8.1.1, 2.8.1.2]
  tusA (KIH87_02440): sulfurtransferase TusA [K04085; EC 2.8.1.-]
  tusB (KIH87_11210): sulfurtransferase complex subunit TusB [K07237]
  tusC (KIH87_11205): sulfurtransferase complex subunit TusC [K07236]
  tusD (KIH87_11200): sulfurtransferase complex subunit TusD [K07235; EC 2.8.1.-]
  KIH87_11215: TusE/DsrC/DsvC family sulfur relay protein [K11179; EC 2.8.1.-]
  mnmA (KIH87_09130): tRNA 2-thiouridine(34) synthase MnmA [K00566; EC 2.8.1.13]
  moaE (KIH87_09525): molybdopterin synthase catalytic subunit MoaE [K03635; EC 2.8.1.12]
  moaA (KIH87_09505): GTP 3',8-cyclase MoaA [K03639; EC 4.1.99.22]
  moaD (KIH87_09520): molybdopterin converting factor subunit 1 [K03636]
  moeB (KIH87_18385): molybdopterin-synthase adenylyltransferase MoeB [K21029; EC 2.7.7.80]
  moaC (KIH87_09515): cyclic pyranopterin monophosphate synthase MoaC [K03637; EC 4.6.1.17]
  moaB (KIH87_09510): molybdenum cofactor biosynthesis protein B [K03638; EC 2.7.7.75]
  thiI (KIH87_12490): tRNA 4-thiouridine(8) synthase ThiI [K03151; EC 2.8.1.4]
